Organism: Azotobacter chroococcum NCIMB 8003. Proteins placed by automatic annotation (unreviewed entries).

Other members. Genes: scrB (Achr_40180, A0A0C4WKP2)

Pathway: sucrose metabolism (glycan biosynthesis) in Azotobacter chroococcum NCIMB 8003.
